A pathway in Equus caballus.

Interactions:
- Oxidative Stress, inflammatory cytokines, UV leads to TLR4
- Oxidative Stress, inflammatory cytokines, UV leads to PI3K
- Oxidative Stress, inflammatory cytokines, UV leads to MAPK8
- Oxidative Stress, inflammatory cytokines, UV leads to MAPK14
- TLR4 leads to MAPK8
- MAPK8 leads to JUN [nucleus]
- JUN [nucleus] binds FOS:JUN complex
- FOS:JUN complex -> (MT-CO2 (COX2), MT-CO1 (COX1)) (transcription/translation)
- PI3K leads to MTOR
- PI3K leads to AKT
- MTOR leads to CHUK
- CHUK binds (ASCC1, RELA, NFKBIA)
- (ASCC1, RELA, NFKBIA) modifies (ASCC1, RELA, NFKBIA)
- (ASCC1, RELA, NFKBIA) leads to nucleus
- (ASCC1, RELA, NFKBIA) leads to Proteolysis and IkB degradation
- AKT leads to CHUK
- MAPK14 is converted to AKT
- MAPK14 -> NOS2 (transcription/translation)
- NOS2 leads to (Calmodulin, Ca²⁺)
- mitochondria leads to [ROS]
- [ROS] is converted to ASCC1:RELA complex
- ASCC1:RELA complex -> Cytokines (transcription/translation)
- ASCC1:RELA complex -> MT-CO2 (COX2) (transcription/translation) (PMID 29158945)
- L-arginine + NADPH + O₂ leads to NO + L-citrulline + NADP+
- NO + H₂O leads to Nitrate + O₂
- Nitrate + NADPH leads to Nitrite + NADP+ (catalysed by Nitrate reductase)

Also drawn, without a connecting line: 2xASCC1 complex; 2xRELA complex; NFKBIA; TNF-α; IL-1B

Genes and proteins (13): MAPK8, COX2, ASCC1, RELA, COX1, JUN, FOS, CHUK, MAPK14, NOS2, MTOR, NFKBIA, TLR4

Metabolites: Calmodulin (CHEBI:3324), L-arginine (CHEBI:16467), NADPH (CHEBI:16474), Nitrate (CHEBI:48107), Ca²⁺ (CHEBI:29108), Nitrite (CHEBI:16301), NO (CHEBI:16480), O₂ (CHEBI:15379), L-citrulline (CHEBI:57743), NADP+ (CHEBI:18009), H₂O (CHEBI:15377)

Pathway name: Neuroinflammation
Organism: Equus caballus. WikiPathways WP4919.
This pathway was inferred from Homo sapiens pathway WP4919.gpml (WP4919_r140179) with a 82.0% conversion rate.
Classified as: regulatory pathway pertinent to the brain; neuron; stress response pathway; signaling pathway

Neuroinflammation is inflammation specific to parts of the central nervous system. It can be triggered by external or internal factors, such as UV damage, inflammatory cytokines and oxidative stress. Stress on the cell leads to activation of inflammatory response pathways that involve several transcription factors such as AP-1 and NFkB, which will lead to the transcription of several proteins and/or cytokines.

Linked pathways: ROS
Diagram labels: AP-1; NF-κB; Ubiquination and phosphorylation; Proteins
Literature for components:
- MAPK14: PMID 25012593
References:
- Liu T et al. (2017) NF-κB signaling in inflammation. Signal Transduct Target Ther. PMID 29158945
- Shabab T et al. (2017) Neuroinflammation pathways: a general review. Int J Neurosci. PMID 27412492
- Xing B et al. (2015) Inhibition of neuronal p38α, but not p38β MAPK, provides neuroprotection against three different neurotoxic insults. J Mol Neurosci. PMID 25012593